Oxidative phosphorylation - Streptomyces malaysiensis HNM0141
KEGG pathway ssoi00190
Organism: Streptomyces malaysiensis HNM0141 (Prokaryotes > Bacteria > Actinomycetota > Streptomyces)
Genes are placed on KEGG's reference pathway by orthology. The organism may not use every step.
Class: Metabolism > Energy metabolism

Reactions
- Succinate + Quinone => Fumarate + Hydroquinone. Quinone + Succinate <=> Hydroquinone + Fumarate (R02164, EC 1.3.5.1). Catalysed by succinate dehydrogenase flavoprotein subunit: I1A49_05920, I1A49_20305, I1A49_28910; succinate dehydrogenase iron-sulfur subunit: I1A49_05925, I1A49_20310, I1A49_28905; succinate dehydrogenase cytochrome b subunit: I1A49_05915, sdhC (I1A49_20295); succinate dehydrogenase membrane anchor subunit: I1A49_20300.
- Ubiquinone + NADH + H+ => Ubiquinol + NAD+. Ubiquinone + NADH + H+ + 4 H+ <=> Ubiquinol + NAD+ + 4 H+ (R11945, EC 7.1.1.2). Catalysed by NADH-quinone oxidoreductase subunit A: I1A49_25890, I1A49_26045; NADH-quinone oxidoreductase subunit B: I1A49_25895, I1A49_26050; NADH-quinone oxidoreductase subunit C: I1A49_25900, I1A49_26055; NADH-quinone oxidoreductase subunit D: I1A49_21620, I1A49_25905; NADH-quinone oxidoreductase subunit E: nuoE (I1A49_25910); NADH-quinone oxidoreductase subunit F: nuoF (I1A49_25915); NADH-quinone oxidoreductase subunit G: I1A49_25920; NADH-quinone oxidoreductase subunit H: nuoH (I1A49_25925), I1A49_26060; NADH-quinone oxidoreductase subunit I: nuoI (I1A49_25930); NADH-quinone oxidoreductase subunit J: I1A49_25935, I1A49_26070; NADH-quinone oxidoreductase subunit K: nuoK (I1A49_25940), nuoK (I1A49_26075); NADH-quinone oxidoreductase subunit L: nuoL (I1A49_25945); NADH-quinone oxidoreductase subunit M: I1A49_25950, I1A49_26085; NADH-quinone oxidoreductase subunit N: nuoN (I1A49_25955), I1A49_26090; NAD(P)H-quinone oxidoreductase subunit L: ndhL (I1A49_41430).

Other genes on the map
- I1A49_05535: cytochrome ubiquinol oxidase subunit I [K00425; EC 7.1.1.7]
- I1A49_23135: cytochrome ubiquinol oxidase subunit I [K00425; EC 7.1.1.7]
- I1A49_05540: cytochrome d ubiquinol oxidase subunit II [K00426; EC 7.1.1.7]
- cydB (I1A49_23130): cytochrome d ubiquinol oxidase subunit II [K00426; EC 7.1.1.7]
- I1A49_21460: RNA degradosome polyphosphate kinase [K00937; EC 2.7.4.1]
- I1A49_13790: inorganic diphosphatase [K01507; EC 3.6.1.1]
- I1A49_21715: inorganic diphosphatase [K01507; EC 3.6.1.1]
- I1A49_44620: hypothetical protein [K01507; EC 3.6.1.1]
- atpB (I1A49_30230): F0F1 ATP synthase subunit A [K02108]
- atpE (I1A49_30235): F-type H+-transporting ATPase subunit c [K02110]
- I1A49_30250: F0F1 ATP synthase subunit alpha [K02111; EC 7.1.2.2, 7.2.2.1]
- atpD (I1A49_30260): F0F1 ATP synthase subunit beta [K02112; EC 7.1.2.2, 7.2.2.1]
- I1A49_30265: F0F1 ATP synthase subunit epsilon [K02114]
- I1A49_00285: protoheme IX farnesyltransferase [K02257; EC 2.5.1.141]
- I1A49_12535: protoheme IX farnesyltransferase [K02257; EC 2.5.1.141]
- I1A49_12520: COX15/CtaA family protein [K02259; EC 1.17.99.9]
- ctaD (I1A49_11680): cytochrome c oxidase subunit I [K02274; EC 7.1.1.9]
- ctaD (I1A49_13580): cytochrome c oxidase subunit I [K02274; EC 7.1.1.9]
- ctaD (I1A49_39590): cytochrome c oxidase subunit I [K02274; EC 7.1.1.9]
- coxB (I1A49_13585): cytochrome c oxidase subunit II [K02275; EC 7.1.1.9]
- I1A49_13560: heme-copper oxidase subunit III [K02276; EC 7.1.1.9]
- I1A49_19805: NAD(P)/FAD-dependent oxidoreductase [K03885; EC 1.6.5.9]
- I1A49_24950: NAD(P)/FAD-dependent oxidoreductase [K03885; EC 1.6.5.9]
- I1A49_39445: NAD(P)/FAD-dependent oxidoreductase [K03885; EC 1.6.5.9]
- I1A49_40040: FAD-dependent oxidoreductase [K03885; EC 1.6.5.9]
- I1A49_43595: FAD-dependent oxidoreductase [K03885; EC 1.6.5.9]
- I1A49_44735: FAD-dependent oxidoreductase [K03885; EC 1.6.5.9]
- I1A49_13555: c-type cytochrome [K03889; EC 7.1.1.8]
- I1A49_13550: Rieske 2Fe-2S domain-containing protein [K03890; EC 7.1.1.8]
- I1A49_13545: ubiquinol-cytochrome c reductase cytochrome b subunit [K03891; EC 7.1.1.8]
- I1A49_18175: cytochrome bc complex cytochrome b subunit [K03891; EC 7.1.1.8]
- ppk2 (I1A49_40825): polyphosphate kinase 2 [K22468; EC 2.7.4.34]
- I1A49_13575: cytochrome c oxidase subunit 4 [K27109; EC 7.1.1.9]

Modules complete in this genome
- NADH:quinone oxidoreductase, prokaryotes (M00144)
- Succinate dehydrogenase, prokaryotes (M00149)
- Cytochrome bc1 complex respiratory unit (M00151)
- Cytochrome c oxidase, prokaryotes (M00155)
- F-type ATPase, prokaryotes and chloroplasts (M00157)
